Lipoprotein biosynthesis (N-acyl transfer) in Pelobium manganitolerans

Class: Protein modification. Proteins placed by automatic annotation (unreviewed entries).

Member: apolipoprotein N-acyltransferase (EC 2.3.1.269). Genes: lnt (BCY91_03335, A0A419S7P1)
  N-terminal S-1,2-diacyl-sn-glyceryl-L-cysteinyl-[lipoprotein] + a glycerophospholipid = N-acyl-S-1,2-diacyl-sn-glyceryl-L-cysteinyl-[lipoprotein] + a 2-acyl-sn-glycero-3-phospholipid + H(+) [RHEA:48228]
